Organism: Rattus norvegicus (translated from human by orthology)
Evidence: text mining, prediction, high-throughput screens or automatic expansion of pathway diagrams; not curated as such by hand

Text-mined or predicted regulation:
Transcription factors without a cited paper, each regulates transcription of [this gene product]: A0A8I5ZMQ8 [ARACNe-GTEx, PAZAR, DoRothEA confidence D]; A6IYS9 [HOCOMOCO, ReMap, DoRothEA confidence C]; Ets1, Fos, Hnf4a, Spi1, Tal1, Tfap2c [PAZAR, DoRothEA confidence D]; Six5 [ENCODE-proximal, ReMap, DoRothEA confidence D]

Target: Smarcal1
Identifier: B4F769
Protein name: SNF2 related chromatin remodeling annealing helicase 1